Guanine degradation in Sebaldella termitidis ATCC 33386

Class: Purine metabolism. Proteins placed by automatic annotation (unreviewed entries).

Sub-pathway: xanthine from guanine
Step 1 of 1: guanine deaminase (EC 3.5.4.3). Genes: Sterm_0591 (D1ANZ0)
  guanine + H2O + H(+) = xanthine + NH4(+) [RHEA:14665]
